# Pentose and glucuronate interconversions - Haloferax volcanii SVX82
KEGG pathway hln00040
Organism: Haloferax volcanii SVX82 (Prokaryotes > Archaea > Methanobacteriota > Haloferax)
The steps and any description are KEGG's general ones. This genome's genes are matched to them by orthology.
Class: Metabolism > Carbohydrate metabolism

Reactions:
UDP-glucose <=> UDP-glucuronate. UDP-glucose + H2O + 2 NAD+ <=> UDP-glucuronate + 2 NADH + 2 H+ (R00286, EC 1.1.1.22). Catalysed by UDPglucose 6-dehydrogenase: aglm (SVXHx_1477), aglm2 (SVXHx_2508).
Xylitol <=> D-Xylulose. Xylitol + NAD+ <=> D-Xylulose + NADH + H+ (R01896, EC 1.1.1.14). Catalysed by L-iditol 2-dehydrogenase: tdh (SVXHx_0560), gutb (SVXHx_3362), gutb2 (SVXHx_3447).
D-Xylose => D-Xylonolactone. D-Xylose + NAD+ <=> D-Xylonolactone + NADH + H+ (R01429, EC 1.1.1.121, 1.1.1.175). Catalysed by D-xylose 1-dehydrogenase (NADP+, D-xylono-1,5-lactone-forming): xdh (SVXHx_3443).
D-Xylonate <=> 2-Dehydro-3-deoxy-D-xylonate. D-Xylonate <=> 2-Dehydro-3-deoxy-D-xylonate + H2O (R02429, EC 4.2.1.82). Catalysed by D-xylonate dehydratase: xad (SVXHx_3434).
2-Dehydro-3-deoxy-D-xylonate => 2,5-Dioxopentanoate. 2-Dehydro-3-deoxy-D-xylonate <=> 2,5-Dioxopentanoate + H2O (R09186, EC 4.2.1.141). Catalysed by 2-dehydro-3-deoxy-D-arabinonate dehydratase: xacE (SVXHx_3445).
2,5-Dioxopentanoate => 2-Oxoglutarate. 2,5-Dioxopentanoate + NADP+ + H2O <=> 2-Oxoglutarate + NADPH + H+ (R00264, EC 1.2.1.26). Catalysed by 2,5-dioxopentanoate dehydrogenase: dopd (SVXHx_3372), dopd2 (SVXHx_3433).
D-Xylose => D-Xylonolactone. D-Xylose + NADP+ <=> D-Xylonolactone + NADPH + H+ (R01430, EC 1.1.1.179). Catalysed by D-xylose 1-dehydrogenase (NADP+, D-xylono-1,5-lactone-forming): xdh.
D-Xylose => D-Xylono-1,4-lactone. D-Xylose + NADP+ <=> D-Xylono-1,4-lactone + NADPH + H+ (R12643, EC 1.1.1.424). Catalysed by D-xylose 1-dehydrogenase (NADP+, D-xylono-1,4-lactone-forming): xacA (SVXHx_3444).
D-Xylono-1,4-lactone => D-Xylonate. D-Xylono-1,4-lactone + H2O <=> D-Xylonate (R02428, EC 3.1.1.68). Catalysed by D-xylono/L-arabinono-1,4-lactonase: xacC (SVXHx_3442).
4-Deoxy-L-threo-hex-4-enopyranuronate <=> 5-Dehydro-4-deoxy-D-glucuronate (R13196, EC 4.2.99.25). Catalysed by unsaturated pyranuronate lyase: SVXHx_2012.
